Phytohormone action > brassinosteroid > perception and signal transduction > scaffold protein (TTL)
Schrenkiella parvula, MapMan bin assignment (PLAZA 5.0)

Identifier: 11.3.2.5
Parent bin: Phytohormone action > brassinosteroid > perception and signal transduction

Genes assigned to this bin (4):
Sp1g39880, Sp3g13160, Sp4g24720, Sp5g04250
